Organism: Glycine max
Source: SoyCyc table of 20230103 (computationally predicted pathway/genome database)

Steps:
1. a homogalacturonan + UDP-α-D-galacturonate => a homogalacturonan + UDP (EC 2.4.1.43)
   enzyme: UDP-D-galacturonate:1,4-a-poly-D-galacturonate 4-a-D-galacturonosyltransferase, encoded by Glyma.16G083200, Glyma.04G034600, Glyma.04G159200, Glyma.17G247900, Glyma.17G081400, Glyma.17G003900, Glyma.17G020100, Glyma.02G026900, Glyma.02G099900, Glyma.02G287600, Glyma.02G015300, Glyma.02G059400, Glyma.02G141600, Glyma.12G136100, Glyma.12G214700, Glyma.12G201500, Glyma.10G032400, Glyma.10G015900, Glyma.08G348000, Glyma.08G309900, Glyma.08G242500, Glyma.01G178700, Glyma.01G087800, Glyma.01G037900, Glyma.15G122600, Glyma.15G240900, Glyma.07G081600, Glyma.07G269900, Glyma.07G254100, Glyma.09G269900, Glyma.09G266500, Glyma.09G017000, Glyma.13G050600, Glyma.13G300700, Glyma.13G067900, Glyma.13G058100, Glyma.13G286900, Glyma.05G018500, Glyma.05G001800, Glyma.14G027400, Glyma.14G077600, Glyma.06G034600, Glyma.06G205900, Glyma.06G266900, Glyma.03G159200, Glyma.03G019700, Glyma.03G217600, Glyma.19G028100, Glyma.19G038000, Glyma.19G161500, Glyma.19G016100, Glyma.19G214200, Glyma.18G220200, Glyma.18G224200, Glyma.18G105900, Glyma.18G264700, Glyma.18G159500
2. S-adenosyl-L-methionine + a homogalacturonan => methyl-esterified homogalacturonan + S-adenosyl-L-homocysteine + H+ (EC 2.1.1)
   no enzyme is linked to this step in the database

Genes (57): Glyma.16G083200, Glyma.04G034600, Glyma.04G159200, Glyma.17G247900, Glyma.17G081400, Glyma.17G003900, Glyma.17G020100, Glyma.02G026900, Glyma.02G099900, Glyma.02G287600, Glyma.02G015300, Glyma.02G059400, Glyma.02G141600, Glyma.12G136100, Glyma.12G214700, Glyma.12G201500, Glyma.10G032400, Glyma.10G015900, Glyma.08G348000, Glyma.08G309900, Glyma.08G242500, Glyma.01G178700, Glyma.01G087800, Glyma.01G037900, Glyma.15G122600, Glyma.15G240900, Glyma.07G081600, Glyma.07G269900, Glyma.07G254100, Glyma.09G269900, Glyma.09G266500, Glyma.09G017000, Glyma.13G050600, Glyma.13G300700, Glyma.13G067900, Glyma.13G058100, Glyma.13G286900, Glyma.05G018500, Glyma.05G001800, Glyma.14G027400, Glyma.14G077600, Glyma.06G034600, Glyma.06G205900, Glyma.06G266900, Glyma.03G159200, Glyma.03G019700, Glyma.03G217600, Glyma.19G028100, Glyma.19G038000, Glyma.19G161500, Glyma.19G016100, Glyma.19G214200, Glyma.18G220200, Glyma.18G224200, Glyma.18G105900, Glyma.18G264700, Glyma.18G159500

The pathway described above is: homogalacturonan biosynthesis

Identifier: PWY-1061
Synonyms: pectin biosynthesis
Pathway class: Primary Cell Wall; Polysaccharide Biosynthesis
Linked pathways: UDP-α-D-galacturonate -> UDP-α-D-galacturonate biosynthesis II (from D-galacturonate) -> UDP-α-D-galacturonate biosynthesis I (from UDP-D-glucuronate)
Evidence in the reference record: experimental
References: PMID 11554482, 11553763, 10482684, 10805450, 15563616

Summary (from the reference record of this pathway):
Homogalacturonan (HGA) is a linear chain of 1,4-linked a-D-galacturonic acid residues in which some of the carboxyl groups are methyl esterified. HGA accounts for up to 60% of the pectin found in primary cell walls of all plants. To synthesize HGA, UDP-galacturonate is formed from UDP-glucuronate in the cytosol. UDP- galacturonate is then transported into the Golgi by a proposed UDP- galacturonate:UMP antiporter. The galacturonate residue is transferred onto a growing HGA chain. Some of the newly added galacturonate residues are methyl esterifed at the C-6 carboxyl group. Vesicles containing the newly synthesized HGA are targeted to and fuse with the plasmamembrane thereby releasing the HGA into the exocellular space for subsequent incorporation into the wall.
